Organism: Zea mays
Source: MapMan bin assignment (MapMan store resource 537)

Component COG1 (2):
- LOC100279781 (uncharacterized LOC100279781)
- LOC103636602 (conserved oligomeric Golgi complex subunit 1)

Component COG2 (2):
- LOC100383630 (uncharacterized LOC100383630)
- LOC103625718 (conserved oligomeric Golgi complex subunit 2)

Component COG3 (1):
- LOC103643245 (conserved oligomeric Golgi complex subunit 3)

Component COG4 (2):
LOC103631772 LOC103639538

Component COG5 (1):
LOC100383081

Component COG6 (1):
LOC100382195

Component COG7 (1):
- LOC100193995 (oligomeric Golgi complex component-related protein)

Component COG8 (2):
LOC100273962, LOC103639490

MapMan bin: Vesicle trafficking > retrograde trafficking > vesicle tethering > COG tethering complex
Identifier: 22.2.3.1
Parent bin: Vesicle trafficking > retrograde trafficking > vesicle tethering
Child terms with annotated genes: Vesicle trafficking > retrograde trafficking > vesicle tethering > COG tethering complex > component COG1 (2); Vesicle trafficking > retrograde trafficking > vesicle tethering > COG tethering complex > component COG2 (2); Vesicle trafficking > retrograde trafficking > vesicle tethering > COG tethering complex > component COG3 (1); Vesicle trafficking > retrograde trafficking > vesicle tethering > COG tethering complex > component COG4 (2); Vesicle trafficking > retrograde trafficking > vesicle tethering > COG tethering complex > component COG5 (1); Vesicle trafficking > retrograde trafficking > vesicle tethering > COG tethering complex > component COG6 (1); Vesicle trafficking > retrograde trafficking > vesicle tethering > COG tethering complex > component COG7 (1); Vesicle trafficking > retrograde trafficking > vesicle tethering > COG tethering complex > component COG8 (2)
